Organism: Selaginella moellendorffii
Source: MapMan bin assignment (PLAZA 5.0)

Genes assigned to this bin (1):
- SMO356G0126

MapMan bin: Multi-process regulation > G-protein-dependent signalling > heterotrimeric G-protein complex > component beta
Identifier: 27.9.2.3
Parent bin: Multi-process regulation > G-protein-dependent signalling > heterotrimeric G-protein complex
